Organism: Gossypium raimondii

Inferred computationally, by protein orthology, from the curated rice pathway; names of forms and residue numbers follow that pathway's proteins.

Steps in order:

Reaction 1: Asparaginase
Equation: H2O + L-Asn → L-Asp + NH3
Compartment: cytosol
Catalysed by: asparaginase, asparaginase activity (EC 3.5.1.1)
Where:
  L-Asn = L-asparagine zwitterion
  L-Asp = L-aspartate(1-)
  asparaginase = any of LOC105802673, LOC105764878, Homologues of asparaginase (LOC_Os03g40070), Homologues of asparaginase (LOC_Os04g55710)
  Homologues of asparaginase (LOC_Os03g40070) = any of LOC105764731, LOC105802081
  Homologues of asparaginase (LOC_Os04g55710) = any of LOC105770111, LOC105797311, LOC105772987, LOC105769860
Followed by: step 2
Leads on, in another pathway, to: Aspartate aminotransferase; Conversion of L-Glu to L-Asp

Reaction 2: Aspartate aminotransferase
Equation: L-Asp + 2OG → L-Glu + OA
Compartment: cytosol
Where:
  2OG = 2-oxoglutarate(2-)
  L-Glu = L-glutamate(1-)
  OA = oxaloacetate(2-)

Members (8): LOC105764731, LOC105764878, LOC105769860, LOC105770111, LOC105772987, LOC105797311, LOC105802081, LOC105802673

Pathway: Asparagine degradation I
Plant Reactome R-GRA-1119393; GO: obsolete L-asparagine catabolic process via L-aspartate (GO:0033345)

Part of: Amino acid catabolism